A KEGG organism pathway
Organism: Bos indicus (zebu cattle) (Eukaryotes > Animals > Mammals > Artiodactyla)
Derived from the reference map by orthology, which does not show that the pathway is active here.

Genes:
  POLE3 (109563372): DNA polymerase epsilon subunit 3 [K02326; EC 2.7.7.7]
  RUVBL1 (109576276): ruvB-like 1 [K04499; EC 5.6.2.4]
  UCHL5 (109570376): ubiquitin carboxyl-terminal hydrolase isozyme L5 isoform X1 [K05610; EC 3.4.19.12]
  ACTG1 (109573916): actin, cytoplasmic 2 [K05692]
  ACTB (109578544): actin, cytoplasmic 1 [K05692]
  HDAC2 (109563503): histone deacetylase 2 [K06067; EC 3.5.1.98]
  HDAC1 (109572356): histone deacetylase 1 isoform X1 [K06067; EC 3.5.1.98]
  TRRAP (109578189): transformation/transcription domain-associated protein [K08874]
  YY2 (109555213): LOW QUALITY PROTEIN: transcription factor YY2 [K09201]
  YY1 (109575378): transcriptional repressor protein YY1 [K09201]
  RBBP4 (109572312): histone-binding protein RBBP4 [K10752]
  MACROH2A2 (109553840): core histone macro-H2A.2 [K11251]
  H2AC21 (109555711): histone H2A type 2-B [K11251]
  H2AC20 (109555722): histone H2A type 2-C [K11251]
  109555755: histone H2A type 2-A [K11251]
  109555846: histone H2A type 2-A-like [K11251]
  H2AZ2 (109557533): histone H2A.V [K11251]
  H2AJ (109559626): histone H2A.J [K11251]
  109560108: histone H2A type 2-A-like [K11251]
  H2AZ1 (109560306): histone H2A.Z [K11251]
  H2AC25 (109561360): histone H2A type 3 [K11251]
  MACROH2A1 (109562035): core histone macro-H2A.1 isoform X1 [K11251]
  109567444: histone H2A type 1-like [K11251]
  H2AX (109569701): histone H2AX [K11251]
  109570995: histone H2A type 3-like [K11251]
  109576288: histone H2A type 1-like [K11251]
  H2AC17 (109576633): histone H2A type 1 [K11251]
  109576634: histone H2A type 1-D [K11251]
  H2AC13 (109576635): histone H2A type 1-like [K11251]
  H2AC11 (109576636): histone H2A type 1 [K11251]
  109576637: histone H2A type 1-H [K11251]
  109576638: histone H2A type 1-J [K11251]
  H2AC6 (109576898): histone H2A type 1-C [K11251]
  H2AC4 (109576899): histone H2A type 1 [K11251]
  109576900: histone H2A type 1 [K11251]
  109576901: histone H2A type 1-like [K11251]
  109577130: histone H2A type 1-A [K11251]
  109577385: histone H2A type 1-like [K11251]
  KAT5 (109554534): histone acetyltransferase KAT5 isoform X1 [K11304; EC 2.3.1.48]
  ING3 (109557572): inhibitor of growth protein 3 [K11319]
  EP400 (109571194): E1A-binding protein p400 [K11320; EC 5.6.2.-]
  BRD8 (109562054): bromodomain-containing protein 8 [K11321]
  EPC2 (109567920): enhancer of polycomb-like protein [K11322]
  EPC1 (109567992): enhancer of polycomb-like protein [K11322]
  DMAP1 (109556386): DNA methyltransferase 1-associated protein 1 [K11324]
  109571967: ruvB-like 2 isoform X1 [K11338; EC 5.6.2.3]
  RUVBL2 (109572910): ruvB-like 2 isoform X1 [K11338; EC 5.6.2.3]
  MORF4L1 (109575406): mortality factor 4-like protein 1 [K11339]
  ACTL6A (109557809): actin-like protein 6A [K11340]
  YEATS4 (109559235): YEATS domain-containing protein 4 [K11341]
  MORF4L2 (109555170): mortality factor 4-like protein 2 [K11342]
  MRGBP (109567264): MRG-binding protein [K11343]
  MEAF6 (109556492): chromatin modification-related protein EAF6 [K11344]
  MBD2 (109577965): methyl-CpG-binding domain protein 2 [K11590]
  MBD3 (109561993): methyl-CpG-binding domain protein 3 [K11591]
  CHD3 (109573974): chromodomain-helicase-DNA-binding protein 3 [K11642; EC 5.6.2.-]
  CHD4 (109558323): chromodomain-helicase-DNA-binding protein 4 [K11643; EC 5.6.2.-]
  SMARCA4 (109561608): SWI/SNF-related matrix-associated actin-dependent regulator of chromatin subfamily A member 2/4 [K11647; EC 5.6.2.-]
  SMARCA2 (109562924): SWI/SNF-related matrix-associated actin-dependent regulator of chromatin subfamily A member 2/4 [K11647; EC 5.6.2.-]
  SMARCB1 (109570965): SWI/SNF-related matrix-associated actin-dependent regulator of chromatin subfamily B member 1 [K11648]
  SMARCC2 (109559371): SWI/SNF-related matrix-associated actin-dependent regulator of chromatin subfamily C [K11649]
  SMARCC1 (109575892): SWI/SNF-related matrix-associated actin-dependent regulator of chromatin subfamily C [K11649]
  SMARCD3 (109557806): SWI/SNF-related matrix-associated actin-dependent regulator of chromatin subfamily D [K11650]
  SMARCD1 (109559119): SWI/SNF-related matrix-associated actin-dependent regulator of chromatin subfamily D [K11650]
  SMARCD2 (109573390): SWI/SNF-related matrix-associated actin-dependent regulator of chromatin subfamily D [K11650]
  SMARCE1 (109574081): SWI/SNF-related matrix-associated actin-dependent regulator of chromatin subfamily E member 1 [K11651]
  ACTL6B (109578779): actin-like protein 6B [K11652]
  ARID1B (109564074): LOW QUALITY PROTEIN: AT-rich interactive domain-containing protein 1B [K11653]
  ARID1A (109573365): AT-rich interactive domain-containing protein 1A isoform X1 [K11653]
  SMARCA5 (109571236): SWI/SNF-related matrix-associated actin-dependent regulator of chromatin subfamily A member 5 [K11654; EC 5.6.2.-]
  BAZ1A (109575504): bromodomain adjacent to zinc finger domain protein 1A [K11655]
  CHRAC1 (109568658): chromatin accessibility complex protein 1 [K11656]
  RSF1 (109554293): remodeling and spacing factor 1 [K11657]
  BAZ1B (109578384): bromodomain adjacent to zinc finger domain protein 1B [K11658]
  MTA2 (109554348): metastasis-associated protein MTA2 [K11660]
  MTA3 (109565534): metastasis-associated protein MTA3 [K11660]
  109566020: metastasis-associated protein MTA3-like isoform X1 [K11660]
  SRCAP (109578292): helicase SRCAP/SWR1 [K11661; EC 5.6.2.-]
  ACTR6 (109559425): actin-related protein 6 isoform X1 [K11662]
  ZNHIT1 (109578634): zinc finger HIT domain-containing protein 1 [K11663]
  VPS72 (109555138): vacuolar protein sorting-associated protein 72 [K11664]
  INO80 (109564956): chromatin-remodeling ATPase INO80 [K11665; EC 5.6.2.-]
  INO80B (109565910): INO80 complex subunit B [K11666]
  INO80C (109577916): INO80 complex subunit C [K11667]
  INO80D (109569872): INO80 complex subunit D [K11668]
  INO80E (109578588): INO80 complex subunit E [K11669]
  TFPT (109572061): TCF3 fusion partner [K11670]
  ACTR8 (109576376): actin-related protein 8 [K11673]
  MCRS1 (109559134): microspherule protein 1 [K11674]
  BRD7 (109571653): bromodomain-containing protein 7 [K11723]
  SMARCA1 (109555259): SWI/SNF-related matrix-associated actin-dependent regulator of chromatin subfamily A member 1 [K11727; EC 5.6.2.-]
  BPTF (109573325): nucleosome-remodeling factor subunit BPTF [K11728]
  PBRM1 (109576015): protein polybromo-1 [K11757]
  ARID2 (109559191): AT-rich interactive domain-containing protein 2 [K11765]
  DPF2 (109554447): zinc finger protein ubi-d4 [K13196]
  BAZ2A (109558417): bromodomain adjacent to zinc finger domain protein 2A [K15224]
  SS18L1 (109567277): protein SSXT [K15623]
  SS18 (109577863): protein SSXT [K15623]
  BRD9 (109574944): bromodomain-containing protein 9 [K22184]
  PHF10 (109564128): BRG1-associated factor 45A [K22197]
  DPF3 (109565310): zinc finger protein neuro-d4/cer-d4 [K22198]
  DPF1 (109573035): zinc finger protein neuro-d4/cer-d4 [K22198]
  GATAD2B (109554504): transcriptional repressor p66-beta isoform X1 [K23194]
  GATAD2A (109561374): LOW QUALITY PROTEIN: transcriptional repressor p66-alpha [K23194]
  BACC1 (109574006): chromatin complexes subunit BAP18 [K23406]
  BCL7A (109571469): B-cell CLL/lymphoma 7 protein [K25605]
  BCL7C (109578147): B-cell CLL/lymphoma 7 protein [K25605]
  BCL7B (109578755): B-cell CLL/lymphoma 7 protein [K25605]
  BICRA (109571770): BRD4-interacting chromatin-remodeling complex-associated protein [K25612]
  BICRAL (109577163): GLTSCR1-like protein [K25613]
  CECR2 (109559785): cat eye syndrome critical region protein 2 [K25830]
  BAZ2B (109567246): bromodomain adjacent to zinc finger domain protein 2B [K26167]
  CDK2AP1 (109571439): cyclin-dependent kinase 2-associated protein 1 [K26454]

Name of this pathway: ATP-dependent chromatin remodeling - Bos indicus (zebu cattle)
KEGG pathway biu03082
Class: Genetic Information Processing > Chromosome
